Organism: Psychrobacter aquaticus CMS 56. Proteins placed by automatic annotation (unreviewed entries).

Sub-pathway: (S)-malate from isocitrate
Step 2 of 2: malate synthase (EC 2.3.3.9). Genes: glcB (M917_0290, U4T6X5)
  glyoxylate + acetyl-CoA + H2O = (S)-malate + CoA + H(+) [RHEA:18181]

Pathway: glyoxylate cycle (carbohydrate metabolism) in Psychrobacter aquaticus CMS 56.
